EMBL GEMs Frankia alni ACN14a ACN14A: Pyruvate metabolism
Organism: Frankia alni ACN14a ACN14A
12 reactions and 14 genes.
The model file names no subsystems; reactions are grouped by the subsystem or pathway that their identifiers have in BiGG, VMH, KEGG or MetaCyc, so a group may be only a fragment of its pathway.

reaction | equation | compartment | EC | gene rule | PMID
ACKr: Acetate kinase | Acetate + ATP ⇌ Acetyl phosphate + ADP | cytosol | 2.7.2.15 | WP_011606815.1 | -
ACS: Acetyl-CoA synthetase | Acetate + ATP + CoA → Acetyl-CoA + AMP + Diphosphate | cytosol | 6.2.1.1 | WP_011606769.1 or WP_050997449.1 | -
ACALD: Acetaldehyde dehydrogenase (acetylating) | Acetaldehyde + CoA + NAD+ ⇌ Acetyl-CoA + H+ + NADH | cytosol | 1.2.1.10 | WP_083866948.1 | -
ADHEr: Acetaldehyde dehydrogenase | Acetyl-CoA + 2 H+ + 2 NADH → CoA + Ethanol + 2 NAD+ | cytosol | - | WP_083866948.1 | -
ALCD2x: Alcohol dehydrogenase (ethanol) | Ethanol + NAD+ ⇌ Acetaldehyde + H+ + NADH | cytosol | 1.1.1.71 | WP_011601458.1 or WP_011601856.1 or WP_011602826.1 or WP_011604271.1 or WP_083866667.1 or WP_083867014.1 | -
ALCD2ir: Alcohol dehydrogenase  reverse rxn  acetaldehyde   ethanol | Acetaldehyde + H+ + NADH → Ethanol + NAD+ | cytosol | 1.1.1.71 | WP_011602826.1 or WP_011604271.1 or WP_083866667.1 or WP_083866948.1 | -
ALR3: Aldose reductase (acetol) | Acetol + H+ + NADPH → (S)-Propane-1,2-diol + NADP+ | cytosol | - | WP_083866948.1 | -
LALDO: D-Lactaldehyde NAD+ oxidoreductase (glutathione-formylating) | Reduced glutathione + D-Lactaldehyde + NAD+ ⇌ H+ + (R)-S-Lactoylglutathione + NADH | cytosol | - | WP_011601458.1 or WP_011607489.1 | -
LDH_D: D-lactate dehydrogenase | D-Lactate + NAD+ ⇌ H+ + NADH + Pyruvate | cytosol | 1.1.1.28 | - | -
POR5: Pyruvate synthase | CoA + 2 Flavodoxin semi oxidized + Pyruvate → Acetyl-CoA + CO2 + 2 Flavodoxin reduced + H+ | cytosol | - | WP_011604402.1 | -
PYRDC: Pyruvate decarboxylase | H+ + Pyruvate → Acetaldehyde + CO2 | cytosol | 4.1.1.1 | WP_011604523.1 | -
L_LACD: L LACD | L-Lactate + 2 Ferricytochrome c → Pyruvate + 2 Ferrocytochrome c C42H53FeN8O6S2 | cytosol | - | WP_011604720.1 | -

Genes: WP_083866948.1, WP_011606815.1, WP_011606769.1, WP_050997449.1, WP_011602826.1, WP_011604271.1, WP_083866667.1, WP_011601458.1, WP_011601856.1, WP_083867014.1, WP_011607489.1, WP_011604720.1, WP_011604402.1, WP_011604523.1